L-alanine degradation via transaminase pathway in Malus domestica

Class: Amino-acid degradation. Proteins placed by automatic annotation (unreviewed entries).

Sub-pathway: pyruvate from L-alanine
Step 1 of 1: glycine transaminase (EC 2.6.1.4); alanine--glyoxylate transaminase (EC 2.6.1.44). Genes: DVH24_040924 (A0A498ICP4)
  glycine + 2-oxoglutarate = glyoxylate + L-glutamate [RHEA:14089]
  glyoxylate + L-alanine = glycine + pyruvate [RHEA:24248]
Step 1 of 1: alanine--glyoxylate transaminase (EC 2.6.1.44); glycine transaminase (EC 2.6.1.4). Genes: DVH24_033707 (A0A498HMJ1)
  glyoxylate + L-alanine = glycine + pyruvate [RHEA:24248]
  glycine + 2-oxoglutarate = glyoxylate + L-glutamate [RHEA:14089]

Not placed at a step:
Other members. Genes: DVH24_027722 (A0A498HDR4), DVH24_000527 (A0A498J059)
